(R)-mevalonate degradation in Flavobacterium humi

Class: Metabolic intermediate metabolism. Proteins placed by automatic annotation (unreviewed entries).

Sub-pathway: (S)-3-hydroxy-3-methylglutaryl-CoA from (R)-mevalonate
Step 1 of 1: hydroxymethylglutaryl-CoA reductase (EC 1.1.1.88). Genes: E4635_12045 (A0A4Z0L523)
  (R)-mevalonate + 2 NAD(+) + CoA = (3S)-3-hydroxy-3-methylglutaryl-CoA + 2 NADH + 2 H(+) [RHEA:14833]
